A KEGG organism pathway
Organism: Saccharothrix syringae (Prokaryotes > Bacteria > Actinomycetota > Saccharothrix)
Derived from the reference map by orthology, which does not show that the pathway is active here.

Reactions
Malonyl-CoA => 3,5,7,9,11,13,15-Heptaoxo-hexadecanoyl-[acp]. 8 Malonyl-CoA + Acyl-carrier protein <=> 3,5,7,9,11,13,15-Heptaoxo-hexadecanoyl-[acp] + 8 CO2 + 8 CoA (R09258, EC 2.3.1.-). Catalysed by minimal PKS ketosynthase (KS/KS alpha): EKG83_16320, EKG83_32220; minimal PKS chain-length factor (CLF/KS beta): EKG83_16315, EKG83_32215; minimal PKS acyl carrier protein: EKG83_16310, EKG83_32210.
3,5,7,9,11,13,15-Heptaoxo-hexadecanoyl-[acp] <=> 7,9,12-Octaketide intermediate 1 (R09259). Catalysed by minimal PKS ketosynthase (KS/KS alpha): EKG83_16320, EKG83_32220; minimal PKS chain-length factor (CLF/KS beta): EKG83_16315, EKG83_32215; minimal PKS acyl carrier protein: EKG83_16310, EKG83_32210.
7,9,12-Octaketide intermediate 1 => 7,9,12-Octaketide intermediate 2. 7,9,12-Octaketide intermediate 1 + NADPH + H+ <=> 7,9,12-Octaketide intermediate 2 + NADP+ (R09262, EC 1.1.1.-). Catalysed by ketoreductase: EKG83_16370, EKG83_32190.
7,9,12-Octaketide intermediate 2 => 7,9,12-Octaketide intermediate 3. 7,9,12-Octaketide intermediate 2 <=> 7,9,12-Octaketide intermediate 3 + 2 H2O (R09265, EC 4.2.1.-). Catalysed by aromatase: EKG83_16305, EKG83_32185.
Malonamoyl-[acyl-carrier protein] + Malonyl-CoA => 18-Carbamoyl-3,5,7,9,11,13,15,17-octaoxooctadecanoyl-[acp]. Malonamoyl-[acyl-carrier protein] + 8 Malonyl-CoA <=> 18-Carbamoyl-3,5,7,9,11,13,15,17-octaoxooctadecanoyl-[acp] + 8 CO2 + 8 CoA (R11516, EC 2.3.1.260). Catalysed by minimal PKS ketosynthase (KS/KS alpha): EKG83_16320, EKG83_32220; minimal PKS chain-length factor (CLF/KS beta): EKG83_16315, EKG83_32215; minimal PKS acyl carrier protein: EKG83_16310, EKG83_32210.
18-Carbamoyl-3,5,7,9,11,13,15,17-octaoxooctadecanoyl-[acp] => C-9 Reduced nonaketamide. 18-Carbamoyl-3,5,7,9,11,13,15,17-octaoxooctadecanoyl-[acp] + NADPH + H+ <=> C-9 Reduced nonaketamide + NADP+ (R06642, EC 1.1.1.-). Catalysed by ketoreductase: EKG83_16370, EKG83_32190.
Malonyl-CoA => 3,5,7,9,11,13,15,17,19-Nonaoxo-eicosanoyl-[acp]. 10 Malonyl-CoA + Acyl-carrier protein <=> 3,5,7,9,11,13,15,17,19-Nonaoxo-eicosanoyl-[acp] + 10 CO2 + 10 CoA (R06643, EC 2.3.1.235, 2.3.1.-). Catalysed by minimal PKS ketosynthase (KS/KS alpha): EKG83_16320, EKG83_32220; minimal PKS chain-length factor (CLF/KS beta): EKG83_16315, EKG83_32215; minimal PKS acyl carrier protein: EKG83_16310, EKG83_32210.
7,9,12-Decaketide intermediate 1 => 7,9,12-Decaketide intermediate 2. 7,9,12-Decaketide intermediate 1 + NADPH + H+ <=> 7,9,12-Decaketide intermediate 2 + NADP+ (R09263, EC 1.1.1.-). Catalysed by ketoreductase: EKG83_16370, EKG83_32190.
Acetyl-CoA + Malonyl-CoA => 3,5,7,9,11,13,15-Heptaoxo-hexadecanoyl-[acp]. Acetyl-CoA + 7 Malonyl-CoA + Acyl-carrier protein <=> 3,5,7,9,11,13,15-Heptaoxo-hexadecanoyl-[acp] + 7 CO2 + 7 CoA (R06635, EC 2.3.1.-). Catalysed by minimal PKS ketosynthase (KS/KS alpha): EKG83_16320, EKG83_32220; minimal PKS chain-length factor (CLF/KS beta): EKG83_16315, EKG83_32215; minimal PKS acyl carrier protein: EKG83_16310, EKG83_32210.
Butanoyl-CoA + Malonyl-CoA => 3,5,7,9,11,13,15-Heptaoxo-octadecanoyl-[acp]. Butanoyl-CoA + 7 Malonyl-CoA + Acyl-carrier protein <=> 3,5,7,9,11,13,15-Heptaoxo-octadecanoyl-[acp] + 7 CO2 + 7 CoA (R06637, EC 2.3.1.-). Catalysed by minimal PKS ketosynthase (KS/KS alpha): EKG83_16320, EKG83_32220; minimal PKS chain-length factor (CLF/KS beta): EKG83_16315, EKG83_32215; minimal PKS acyl carrier protein: EKG83_16310, EKG83_32210.
Malonyl-CoA + Propanoyl-CoA => 3,5,7,9,11,13,15,17,19-Nonaoxo-henicosanoyl-[acp]. Propanoyl-CoA + 9 Malonyl-CoA + Acyl-carrier protein <=> 3,5,7,9,11,13,15,17,19-Nonaoxo-henicosanoyl-[acp] + 9 CO2 + 9 CoA (R06644, EC 2.3.1.-). Catalysed by minimal PKS ketosynthase (KS/KS alpha): EKG83_16320, EKG83_32220; minimal PKS chain-length factor (CLF/KS beta): EKG83_16315, EKG83_32215; minimal PKS acyl carrier protein: EKG83_16310, EKG83_32210.
Links 7,9,12-Decaketide intermediate 4 and 7,9,12-Decaketide intermediate 5. 7,9,12-Decaketide intermediate 4 + NADPH + H+ <=> 7,9,12-Decaketide intermediate 5 + NADP+ (R09264, EC 1.1.1.-). Catalysed by ketoreductase: EKG83_16370, EKG83_32190.
Butanoyl-CoA + Malonyl-CoA => 3,5,7,9,11,13,15,17,19-Nonaoxo-docosanoyl-[acp]. Butanoyl-CoA + 9 Malonyl-CoA + Acyl-carrier protein <=> 3,5,7,9,11,13,15,17,19-Nonaoxo-docosanoyl-[acp] + 9 CO2 + 9 CoA (R06645, EC 2.3.1.-). Catalysed by minimal PKS ketosynthase (KS/KS alpha): EKG83_16320, EKG83_32220; minimal PKS chain-length factor (CLF/KS beta): EKG83_16315, EKG83_32215; minimal PKS acyl carrier protein: EKG83_16310, EKG83_32210.

Compounds on the reference map, across all species
Acetyl-CoA; Malonyl-CoA; Propanoyl-CoA; Butanoyl-CoA; 3,5,7,9,11,13,15-Heptaoxo-hexadecanoyl-[acp]; 3,5,7,9,11,13,15-Heptaoxo-octadecanoyl-[acp]; 3,5,7,9,11,13,15,17,19-Nonaoxo-eicosanoyl-[acp]; 3,5,7,9,11,13,15,17,19-Nonaoxo-henicosanoyl-[acp]; 3,5,7,9,11,13,15,17,19-Nonaoxo-docosanoyl-[acp]; 18-Carbamoyl-3,5,7,9,11,13,15,17-octaoxooctadecanoyl-[acp]; C-9 Reduced nonaketamide; Nonaketamide monocyclic intermediate; 7,9,12-Octaketide intermediate 1; 7,9,12-Octaketide intermediate 2; 7,9,12-Octaketide intermediate 3; 7,9,12-Decaketide intermediate 1; 7,9,12-Decaketide intermediate 2; 7,9,12-Decaketide intermediate 3; 7,9,12-Decaketide intermediate 4; 7,9,12-Decaketide intermediate 5; 7,9,12-Decaketide intermediate 6; 7,12-Decaketide intermediate 1; 9,14-Decaketide intermediate 1; Malonamoyl-[acyl-carrier protein]

The pathway described above: Biosynthesis of type II polyketide backbone - Saccharothrix syringae
KEGG pathway ssyi01056
Class: Metabolism > Metabolism of terpenoids and polyketides

Modules complete in this genome
Type II polyketide backbone biosynthesis, acyl-CoA + malonyl-CoA => polyketide (M00778)

Related pathways
Tetracycline biosynthesis; Valine, leucine and isoleucine degradation; Pyruvate metabolism; Butanoate metabolism; Biosynthesis of type II polyketide products
